A KEGG organism pathway
Organism: Glycocaulis abyssi (Prokaryotes > Bacteria > Alphaproteobacteria > Glycocaulis)
Projected from a reference pathway through KEGG orthologs, so not all of it need apply to this organism.
Only part of this genome's gene assignments is listed here.

Reactions:
- Glycerol => sn-Glycerol 3-phosphate. ATP + Glycerol <=> ADP + sn-Glycerol 3-phosphate (R00847, EC 2.7.1.30). Catalysed by glycerol kinase: glpK (AB6B38_00075).
- Acyl phosphate + sn-Glycerol 3-phosphate => 1-Acyl-sn-glycerol 3-phosphate. Acyl phosphate + sn-Glycerol 3-phosphate <=> 1-Acyl-sn-glycerol 3-phosphate + Orthophosphate (R12241, EC 2.3.1.275). Catalysed by acyl phosphate:glycerol-3-phosphate acyltransferase: plsY (AB6B38_05165).
- 1,2-Diacyl-sn-glycerol => 1,2-Diacyl-3-alpha-D-glucosyl-sn-glycerol. UDP-glucose + 1,2-Diacyl-sn-glycerol <=> UDP + 1,2-Diacyl-3-alpha-D-glucosyl-sn-glycerol (R10850, EC 2.4.1.337). Catalysed by 1,2-diacylglycerol 3-alpha-glucosyltransferase/glucuronosyltransferase: AB6B38_13800.
- Acyl-[acyl-carrier protein] => Acyl phosphate. Acyl-[acyl-carrier protein] + Orthophosphate <=> Acyl phosphate + Acyl-carrier protein (R12240, EC 2.3.1.274). Catalysed by phosphate acyltransferase: plsX (AB6B38_04390).

Name of this pathway: Glycerolipid metabolism - Glycocaulis abyssi
KEGG pathway gaby00561
Class: Metabolism > Lipid metabolism
